Molybdopterin biosynthesis in Orrella marina

Class: Cofactor biosynthesis. Proteins placed by automatic annotation (unreviewed entries).

Member: molybdopterin synthase (EC 2.8.1.12). Genes: DBV39_10640 (A0A2R4XPN5), DBV39_17465 (A0A2R4XQ51)
  2 [molybdopterin-synthase sulfur-carrier protein]-C-terminal-Gly-aminoethanethioate + cyclic pyranopterin phosphate + H2O = molybdopterin + 2 [molybdopterin-synthase sulfur-carrier protein]-C-terminal Gly-Gly + 2 H(+) [RHEA:26333]
Member: molybdopterin adenylyltransferase (EC 2.7.7.75). Genes: DBV39_08090 (A0A2R4XIL9)
  molybdopterin + ATP + H(+) = adenylyl-molybdopterin + diphosphate [RHEA:31331]
Member: molybdopterin molybdotransferase (EC 2.10.1.1). Genes: DBV39_10630 (A0A2R4XJS2), DBV39_17455 (A0A2R4XQ17)
  adenylyl-molybdopterin + molybdate = Mo-molybdopterin + AMP + H(+) [RHEA:35047]
Member: GTP 3',8-cyclase (EC 4.1.99.22). Genes: moaA (DBV39_17430, A0A2R4XN56), moaA (DBV39_10625, A0A2R4XPN3)
  GTP + AH2 + S-adenosyl-L-methionine = (8S)-3',8-cyclo-7,8-dihydroguanosine 5'-triphosphate + 5'-deoxyadenosine + L-methionine + A + H(+) [RHEA:49576]
Member: cyclic pyranopterin monophosphate synthase (EC 4.6.1.17). Genes: moaC (DBV39_10645, A0A2R4XK06)
  (8S)-3',8-cyclo-7,8-dihydroguanosine 5'-triphosphate = cyclic pyranopterin phosphate + diphosphate [RHEA:49580]
